NAD(+) biosynthesis in Sphingomonas gei

Class: Cofactor biosynthesis. Proteins placed by automatic annotation (unreviewed entries).

Sub-pathway: iminoaspartate from L-aspartate (oxidase route)
Step 1 of 1: L-aspartate oxidase (EC 1.4.3.16). Genes: nadB (E5A73_11540, A0A4S1XAW2)
  L-aspartate + O2 = iminosuccinate + H2O2 [RHEA:25876]

Sub-pathway: quinolinate from iminoaspartate
Step 1 of 1: quinolinate synthase (EC 2.5.1.72). Genes: nadA (E5A73_17810, A0A4S1X736)
  iminosuccinate + dihydroxyacetone phosphate = quinolinate + phosphate + 2 H2O + H(+) [RHEA:25888]

Sub-pathway: nicotinate D-ribonucleotide from quinolinate
Step 1 of 1: nicotinate-nucleotide diphosphorylase (carboxylating) (EC 2.4.2.19). Genes: nadC (E5A73_17830, A0A4S1X5M9)
  nicotinate beta-D-ribonucleotide + CO2 + diphosphate = quinolinate + 5-phospho-alpha-D-ribose 1-diphosphate + 2 H(+) [RHEA:12733]

Sub-pathway: deamido-NAD(+) from nicotinate D-ribonucleotide
Step 1 of 1: nicotinate-nucleotide adenylyltransferase (EC 2.7.7.18). Genes: nadD (E5A73_05265, A0A4S1XFT6)
  nicotinate beta-D-ribonucleotide + ATP + H(+) = deamido-NAD(+) + diphosphate [RHEA:22860]

Sub-pathway: NAD(+) from deamido-NAD(+) (L-Gln route)
Step 1 of 1: NAD(+) synthase (glutamine-hydrolyzing) (EC 6.3.5.1). Genes: nadE (E5A73_16780, A0A4V3QZ07)
  deamido-NAD(+) + L-glutamine + ATP + H2O = L-glutamate + AMP + diphosphate + NAD(+) + H(+) [RHEA:24384]
